One subsystem of EMBL GEMs Zobellia galactanivorans DsiJT, a genome-scale metabolic model of Zobellia galactanivorans DsiJT: 22 reactions and 21 genes.
The model file names no subsystems; reactions are grouped by the subsystem or pathway that their identifiers have in BiGG, VMH, KEGG or MetaCyc, so a group may be only a fragment of its pathway.

1. Adenylosuccinate synthase, EC 6.3.4.4
   L-Aspartate + GTP + IMP -> N6-(1,2-Dicarboxyethyl)-AMP + GDP + 2 H+ + Phosphate  (cytosol)
   Genes: WP_013995002.1

2. Adenylsuccinate lyase, EC 4.3.2.2
   N6-(1,2-Dicarboxyethyl)-AMP <-> AMP + Fumarate  (cytosol)
   Genes: WP_013991432.1

3. Adenylosuccinate lyase, EC 4.3.2.2
   (S)-2-[5-Amino-1-(5-phospho-D-ribosyl)imidazole-4-carboxamido]succinate <-> 5-Amino-1-(5-Phospho-D-ribosyl)imidazole-4-carboxamide + Fumarate  (cytosol)
   Genes: WP_013991432.1

4. Phosphoribosylaminoimidazolecarboxamide formyltransferase, EC 2.1.2.3
   10-Formyltetrahydrofolate + 5-Amino-1-(5-Phospho-D-ribosyl)imidazole-4-carboxamide <-> 5-Formamido-1-(5-phospho-D-ribosyl)imidazole-4-carboxamide + 5,6,7,8-Tetrahydrofolate  (cytosol)
   Genes: WP_013992537.1

5. IMP cyclohydrolase, EC 3.5.4.10
   H2O + IMP <-> 5-Formamido-1-(5-phospho-D-ribosyl)imidazole-4-carboxamide  (cytosol)
   Genes: WP_013992537.1

6. Phosphoribosylglycinamide formyltransferase, EC 2.1.2.2
   10-Formyltetrahydrofolate + N1-(5-Phospho-D-ribosyl)glycinamide <-> N2-Formyl-N1-(5-phospho-D-ribosyl)glycinamide + H+ + 5,6,7,8-Tetrahydrofolate  (cytosol)
   Genes: WP_013992953.1

7. Phosphoribosylformylglycinamidine synthase, EC 6.3.5.3
   ATP + N2-Formyl-N1-(5-phospho-D-ribosyl)glycinamide + L-Glutamine + H2O -> ADP + 2-(Formamido)-N1-(5-phospho-D-ribosyl)acetamidine + L-Glutamate + H+ + Phosphate  (cytosol)
   Genes: WP_013991478.1 or WP_013994686.1

8. Phosphoribosylaminoimidazole synthase, EC 6.3.3.1
   ATP + 2-(Formamido)-N1-(5-phospho-D-ribosyl)acetamidine -> ADP + 5-amino-1-(5-phospho-D-ribosyl)imidazole + 2 H+ + Phosphate  (cytosol)
   Genes: WP_013993113.1 or WP_013994136.1

9. Aspartate carbamoyltransferase, EC 2.1.3.2
   L-Aspartate + Carbamoyl phosphate -> N-Carbamoyl-L-aspartate + H+ + Phosphate  (cytosol)
   Genes: WP_013991887.1

10. Dihydroorotase, EC 3.5.2.3
   (S)-Dihydroorotate + H2O <-> N-Carbamoyl-L-aspartate + H+  (cytosol)
   Genes: WP_013992671.1 or WP_013995404.1

11. CTP synthase (glutamine), EC 6.3.4.2
   ATP + L-Glutamine + H2O + UTP -> ADP + CTP + L-Glutamate + 2 H+ + Phosphate  (cytosol)
   Genes: WP_013991938.1

12. Dihydoorotic acid dehydrogenase (quinone8)
   (S)-Dihydroorotate + Ubiquinone-8 -> Orotate + Ubiquinol-8  (cytosol)
   Genes: WP_013994193.1

13. Orotate phosphoribosyltransferase, EC 2.4.2.10
   Orotidine 5'-phosphate + Diphosphate <-> Orotate + 5-Phospho-alpha-D-ribose 1-diphosphate  (cytosol)
   Genes: WP_013992067.1

14. Glutamine phosphoribosyldiphosphate amidotransferase, EC 2.4.2.14
   L-Glutamine + H2O + 5-Phospho-alpha-D-ribose 1-diphosphate -> L-Glutamate + Diphosphate + 5-Phospho-beta-D-ribosylamine  (cytosol)
   Genes: WP_013992949.1

15. Phosphoribosylglycinamide synthase, EC 6.3.4.13
   ATP + Glycine + 5-Phospho-beta-D-ribosylamine <-> ADP + N1-(5-Phospho-D-ribosyl)glycinamide + H+ + Phosphate  (cytosol)
   Genes: WP_013993113.1

16. Dihydroorotic acid (menaquinone-8)
   (S)-Dihydroorotate + Menaquinone 8 -> Menaquinol 8 + Orotate  (cytosol)
   Genes: WP_013994193.1

17. Dihydoorotic acid dehydrogenase  irreversible, EC 1.3.99.11
   (S)-Dihydroorotate + O2 -> Hydrogen peroxide + Orotate  (cytosol)
   Genes: WP_013994193.1

18. IMP dehydrogenase, EC 1.1.1.205
   H2O + IMP + Nicotinamide adenine dinucleotide -> H+ + Nicotinamide adenine dinucleotide - reduced + Xanthosine 5'-phosphate  (cytosol)
   Genes: WP_013994203.1 or WP_013995164.1

19. GMP synthase, EC 6.3.5.2
   ATP + L-Glutamine + H2O + Xanthosine 5'-phosphate -> AMP + L-Glutamate + GMP + 2 H+ + Diphosphate  (cytosol)
   Genes: WP_013991951.1

20. Guanylate kinase  GMPdATP, EC 2.7.4.8
   DATP + GMP <-> DADP + GDP  (cytosol)
   Genes: WP_013993287.1

21. Orotidine-5'-phosphate decarboxylase, EC 4.1.1.23
   H+ + Orotidine 5'-phosphate -> CO2 + UMP  (cytosol)
   Genes: WP_013994141.1

22. Phosphoribosylaminoimidazolesuccinocarboxamide synthase, EC 6.3.2.6
   5-amino-1-(5-phospho-D-ribosyl)imidazole-4-carboxylate + L-Aspartate + ATP -> (S)-2-[5-Amino-1-(5-phospho-D-ribosyl)imidazole-4-carboxamido]succinate + ADP + H+ + Phosphate  (cytosol)
   Genes: WP_013995162.1

Subsystem: Purine and Pyrimidine Biosynthesis